Regulation of Glucokinase by Glucokinase Regulatory Protein

Organism: Rattus norvegicus
Source: Reactome R-RNO-170822; GO: regulation of glycolytic process (GO:0006110)

Inferred computationally, by protein orthology, from the curated human pathway; names of forms and residue numbers follow that pathway's proteins.

Parent pathway: Glycolysis

PMID: 10601273, 14627435

Steps, following the curated links (steps without a link are placed after those that make their inputs), forming a cycle whose starting point here is arbitrary:

Reaction 1: glucokinase (GCK1) + glucokinase regulatory protein (GKRP) <=> GCK1:GKRP complex
Inputs: GCKR + GCK
Outputs: GCK1:GCKR complex
Location: cytosol
Catalysed by: GCKR, kinase inhibitor activity
Positive regulators: Fru(6)P | Sor6P
Inhibited by: Fru 1-P
Where:
  GCK1:GCKR complex = complex of GCKR, GCK
  Fru(6)P = beta-D-fructofuranose 6-phosphate(2-)
  Sor6P = D-glucitol 6-phosphate
  Fru 1-P = keto-D-fructose 1-phosphate
PMID: 14627435
Followed by: step 2

Reaction 2: NPC transports GCK1:GCKR from cytosol to nucleoplasm
Inputs: GCK1:GCKR complex [cytosol]
Outputs: GCK1:GCKR complex [nucleoplasm]
Catalysed by: Nuclear Pore Complex (NPC) [nuclear envelope], structural constituent of nuclear pore
Where:
  Nuclear Pore Complex (NPC) = complex of 16 Nup42, 16 NUP188, 8 NUP98-4, 8 NUP214, 16 TPR, 32 Nup107-160 complex, 8 NUP153, 8 AAAS(1-546), 32 NDC1, 16 Ghost homologue of SEH1L-2, 32 NUP88, 16 POM121, 48 RAE1, 32 Nup62 Complex, 32 NUP50, 16 NUP210, 32 Nup93 complex, 8 RANBP2
  Nup107-160 complex = complex of NUP85, NUP160, NUP107, NUP133, NUP37, SEC13, NUP43, Ghost homologue of SEH1L-1, NUP98-5
  Nup62 Complex = complex of NUP58-1, NUP62, NUP54
  Nup93 complex = complex of NUP205, NUP155, NUP35, NUP93
PMID: 10601273
Followed by: step 3

Reaction 3: Dissociation of the nucleoplasmic GCK1:GCKR complex
Inputs: GCK1:GCKR complex
Outputs: GCKR + GCK
Location: nucleoplasm
Catalysed by: GCK1:GCKR complex, glucose sensor activity (active unit: GCKR)
Positive regulators: Glc
Where:
  Glc = D-glucopyranose
PMID: 10601273
Followed by: step 4

Reaction 4: NPC exports GCK1 from nucleus
Inputs: GCK [nucleoplasm]
Outputs: GCK [cytosol]
PMID: 10601273
Followed by: step 1

Reaction 5: cytosolic GCK1:GKRP complex <=> glucokinase (GCK1) + glucokinase regulatory protein (GKRP)
Inputs: GCK1:GCKR complex
Outputs: GCKR + GCK
Location: cytosol
Positive regulators: Fru 1-P
Inhibited by: Fru(6)P | Sor6P
PMID: 10601273, 14627435

Genes (30): Aaas, Gck, Gckr, Ndc1, Nup107, Nup133, Nup153, Nup155, Nup160, Nup188, Nup205, Nup210, Nup214, Nup35, Nup37, Nup42, Nup43, Nup50, Nup54, Nup58, Nup62, Nup85, Nup88, Nup93, Nup98, Pom121, Rae1, Ranbp2, Sec13, Tpr